Organism: Chlamydomonas reinhardtii
Source: MapMan bin assignment (MapMan 3, JGI v5.5)

Genes assigned to this bin (1):
- CHLRE_14g614350v5 (uncharacterized protein)

MapMan bin: signalling > lipids
Identifier: 30.9
Parent bin: signalling
